Non-small cell lung cancer - Ornithorhynchus anatinus (platypus)
KEGG pathway oaa05223
Organism: Ornithorhynchus anatinus (platypus) (Eukaryotes > Animals > Mammals > Monotremata)
The steps and any description are KEGG's general ones. This genome's genes are matched to them by orthology.
Class: Human Diseases > Cancer: specific types

Interactions and regulation (reference wiring, genes placed by orthology)
* Retinoate/9-cis-Retinoic acid has lost its interaction with the complex of 100075704 [RARB]/114813900 [RARB] + RXRG/100074625 [RXRA]/114811257 [RXRA].
* The complex of RASSF1 + RASSF5 has lost its interaction with STK4.
* 100083932 [CDKN2A] has lost its interaction with the complex of CDK6 + CCND1.
* The complex of CDK6 + CCND1 phosphorylates RB1.
* KRAS activates RASSF1, PIK3CA group (PIK3CA, PIK3CD, PIK3CG, PIK3CB, PIK3R2, PIK3R3, PIK3R5, PIK3R1, 100084726 [PIK3R1_2_3]) and BRAF/RAF1/ARAF.
* RASSF1 binds RASSF5.
* RASSF1 has lost its interaction with CCND1.
* PIK3CA group activates Phosphatidylinositol-3,4,5-trisphosphate.
* Phosphatidylinositol-3,4,5-trisphosphate activates AKT1/AKT3/AKT2 and PDPK1.
* PDPK1 activates AKT1/AKT3/AKT2 by phosphorylation.
* AKT1/AKT3/AKT2 inhibits BAD, CASP9 and FOXO3 by phosphorylation.
* BRAF/RAF1/ARAF activates MAP2K1/MAP2K2 by phosphorylation.
* MAP2K1/MAP2K2 activates MAPK1/MAPK3 by phosphorylation.
* MAPK1/MAPK3 induces expression of CCND1.
* E2F1/E2F2/E2F3 dissociates from RB1.
* EGF activates EGFR and ERBB2.
* ERBB2 activates GRB2 and PIK3CD group (PIK3CA, PIK3CD, PIK3CG, PIK3CB).
* ERBB2 activates PLCG1/PLCG2 by phosphorylation.
* GRB2 activates SOS1/SOS2.
* SOS1/SOS2 activates HRAS/KRAS/NRAS.
* HRAS/KRAS/NRAS activates BRAF/RAF1/ARAF.
* PLCG1/PLCG2 activates Calcium cation and Diacylglycerol.
* Diacylglycerol activates PRKCA/PRKCB/PRKCG.
* PRKCA/PRKCB/PRKCG activates BRAF/RAF1/ARAF.
* Calcium cation activates PRKCA/PRKCB/PRKCG.
* PIK3CD group activates Phosphatidylinositol-3,4,5-trisphosphate.
* EGFR activates GRB2 and PIK3CD group.
* EGFR activates PLCG1/PLCG2 by phosphorylation.
* TGFA activates EGFR and ERBB2.
* HGF activates MET.
* MET activates GRB2 and PIK3CD group.
* TP53 has lost its interaction with CDKN1A, GADD45A/100090762 [GADD45], BAX, BAK1, DDB2 and POLK.
* EML4/ALK activates PIK3CD group and JAK3.
* EML4/ALK indirectly activates HRAS/KRAS/NRAS.
* JAK3 activates STAT3/STAT5B by phosphorylation.
* KIF5B group (KIF5B, KIF5C, KIF5A, RET) is linked to HRAS/KRAS/NRAS (relation type not given).

Genes
* PIK3CA (100073788): phosphatidylinositol-4 [K00922; EC 2.7.1.153]
* PIK3CD (100074273): phosphatidylinositol 4,5-bisphosphate 3-kinase catalytic subunit delta isoform isoform X1 [K00922; EC 2.7.1.153]
* PIK3CG (100078046): phosphatidylinositol-4 [K00922; EC 2.7.1.153]
* PIK3CB (100086270): phosphatidylinositol-4,5-bisphosphate 3-kinase, catalytic subunit beta [K00922; EC 2.7.1.153]
* PLCG1 (100078757): 1-phosphatidylinositol-4 [K01116; EC 3.1.4.11]
* FHIT (100074241): bis(5'-adenosyl)-triphosphatase-like [K01522; EC 3.6.1.29]
* CDK6 (100091822): cyclin-dependent kinase 6-like [K02091; EC 2.7.11.22]
* BAD (114810030): bcl2-associated agonist of cell death [K02158]
* BAX (114814649): apoptosis regulator BAX isoform X1 [K02159]
* PIK3R2 (100080187): phosphoinositide-3-kinase, regulatory subunit 2 (beta) [K02649]
* PIK3R3 (100082075): phosphatidylinositol 3-kinase regulatory subunit gamma-like [K02649]
* PIK3R5 (100084050): phosphoinositide 3-kinase regulatory subunit 5-like [K02649]
* 100084726: phosphatidylinositol 3-kinase regulatory subunit alpha-like [K02649]
* PIK3R1 (103167126): phosphatidylinositol 3-kinase regulatory subunit alpha [K02649]
* PRKCA (100079107): protein kinase C alpha type-like [K02677; EC 2.7.11.13]
* HRAS (114809992): GTPase HRas [K02833]
* SOS1 (100078989): son of sevenless homolog 1 (Drosophila) [K03099]
* SOS2 (100084645): son of sevenless homolog 2 (Drosophila) [K03099]
* POLK (100077423): polymerase (DNA directed) kappa [K03511; EC 2.7.7.7]
* EGF (100074960): pro-epidermal growth factor isoform X1 [K04357]
* EGFR (100075894): epidermal growth factor receptor [K04361; EC 2.7.10.1]
* GRB2 (100075806): growth factor receptor-bound protein 2-B-like [K04364]
* BRAF (100086380): serine/threonine-protein kinase B-raf-like [K04365; EC 2.7.11.1]
* RAF1 (100089456): RAF proto-oncogene serine/threonine-protein kinase-like [K04366; EC 2.7.11.1]
* MAP2K1 (100080362): dual specificity mitogen-activated protein kinase kinase 1-like [K04368; EC 2.7.12.2]
* MAP2K2 (100087942): dual specificity mitogen-activated protein kinase kinase 2-like [K04369; EC 2.7.12.2]
* MAPK1 (100085480): mitogen-activated protein kinase 1-like [K04371; EC 2.7.11.24]
* MAPK3 (100086487): mitogen-activated protein kinase 3 [K04371; EC 2.7.11.24]
* CASP9 (100092345): caspase-9-like [K04399; EC 3.4.22.62]
* GADD45A (100081893): growth arrest and DNA damage-inducible protein GADD45 alpha-like [K04402]
* 100090762: growth arrest and DNA damage-inducible protein GADD45 beta-like [K04402]
* STK4 (100088971): serine/threonine-protein kinase 4-like [K04411]
* TP53 (100092821): cellular tumor antigen p53 [K04451]
* AKT1 (100081473): RAC-alpha serine/threonine-protein kinase-like [K04456; EC 2.7.11.1]
* AKT3 (100083320): RAC-gamma serine/threonine-protein kinase-like [K04456; EC 2.7.11.1]
* AKT2 (100090267): RAC-beta serine/threonine-protein kinase isoform X2 [K04456; EC 2.7.11.1]
* CCND1 (100075081): G1/S-specific cyclin-D1-like [K04503]
* STAT3 (100087932): signal transducer and activator of transcription 3 isoform X2 [K04692]
* ERBB2 (100091139): receptor tyrosine-protein kinase erbB-2 [K05083; EC 2.7.10.1]
* MET (100079345): met proto-oncogene (hepatocyte growth factor receptor) [K05099; EC 2.7.10.1]
* ALK (100078902): ALK tyrosine kinase receptor isoform X2 [K05119; EC 2.7.10.1]
* RET (100076319): proto-oncogene tyrosine-protein kinase receptor Ret-like [K05126; EC 2.7.10.1]
* HGF (100074892): hepatocyte growth factor-like [K05460]
* PLCG2 (100076776): 1-phosphatidylinositol-4 [K05859; EC 3.1.4.11]
* PDPK1 (100089083): 3-phosphoinositide-dependent protein kinase 1-like [K06276; EC 2.7.11.1]
* RB1 (100083537): retinoblastoma 1 [K06618]
* E2F3 (100090475): transcription factor E2F3-like [K06620]
* 100083932: cyclin-dependent kinase inhibitor 2A [K06621]
* CDKN1A (114813305): cyclin-dependent kinase inhibitor 1 [K06625]
* KRAS (100085430): GTPase KRas-like [K07827]
* NRAS (100074671): GTPase NRas [K07828]
* RASSF5 (100092666): ras association domain-containing protein 5-like [K08015]
* 100074625: retinoic acid receptor RXR-alpha-like [K08524]
* 114811257: retinoic acid receptor RXR-alpha-like [K08524]
* RXRG (114817203): retinoic acid receptor RXR-gamma [K08526]
* 100075704: retinoic acid receptor beta isoform X1 [K08528]
* 114813900: retinoic acid receptor beta-like [K08528]
* TGFA (100090413): protransforming growth factor alpha-like [K08774]
* ARAF (100084423): serine/threonine-protein kinase A-Raf-like [K08845; EC 2.7.11.1]
* E2F2 (100085053): transcription factor E2F2-like [K09389]
* FOXO3 (100080284): forkhead box O3 [K09408]
* RASSF1 (100078239): ras association domain-containing protein 1-like [K09850]
* DDB2 (100088212): DNA damage-binding protein 2-like [K10140]
* KIF5B (100076805): kinesin family member 5B [K10396; EC 5.6.1.3]
* KIF5C (100088788): kinesin heavy chain [K10396; EC 5.6.1.3]
* KIF5A (103166538): kinesin heavy chain isoform X1 [K10396; EC 5.6.1.3]
* JAK3 (100085612): tyrosine-protein kinase JAK3 [K11218; EC 2.7.10.2]
* STAT5B (100092915): LOW QUALITY PROTEIN: signal transducer and activator of transcription 5B [K11224]
* BAK1 (114813317): bcl-2 homologous antagonist/killer isoform X1 [K14021]
* EML4 (100091982): echinoderm microtubule-associated protein-like 4 isoform X1 [K15420]
* E2F1 (100087014): transcription factor E2F1 [K17454]
* PRKCB (100074181): protein kinase C beta type isoform X1 [K19662; EC 2.7.11.13]
* PRKCG (100085442): protein kinase C gamma type [K19663; EC 2.7.11.13]
